MapMan bin: Cell division > cell cycle organisation > cell cycle control > CYCLIN regulatory protein activities > regulatory protein (CYCD)
Species: Beta vulgaris subsp. vulgaris
Database: MapMan bin assignment (MapMan store resource 534)
Identifier: 13.2.1.1.4
Parent bin: Cell division > cell cycle organisation > cell cycle control > CYCLIN regulatory protein activities

Genes assigned to this bin (7):
bv6_138970_wzii bv6_127410_inos bv1_015630_umuy bv1_008180_fgku bv6_128100_wtwr bv6_155920_sgpn bv9_224180_fmcp
